CD4: predicted functional interactions
Reactome functional interaction network. Organism: Homo sapiens.

- CD4 has a predicted functional interaction (classifier score) with BTK (0.89), CD180 (0.90), CD2 (0.91), CD300A (0.93), CD300C (0.89), CD33 (0.92), CD48 (0.92), CD84 (0.88), CD8A (0.91), CSF1R (0.95), DOCK2 (0.91), DOK2 (0.90), FCER1G (0.88), FCGR1A (0.92), FCGR2A (0.92), FCGR3A (0.90), FERMT3 (0.90), FOLR2 (0.89), FPR3 (0.88), GPR65 (0.89), HAVCR2 (0.88), HCK (0.91), IGSF6 (0.92), ITGAL (0.89), ITGB2 (0.89), JAML (0.92), LAPTM5 (0.89), LILRA1 (0.88), LILRB1 (0.91), LILRB2 (0.92), LPXN (0.88), MPEG1 (0.94), MS4A6A (0.90), NCKAP1L (0.89), PILRA (0.91), SCIMP (0.89), SELPLG (0.93), SIGLEC14 (0.90), SIGLEC7 (0.91), SIGLEC9 (0.92), SIRPG (0.90), SLA (0.88), SLAMF6 (0.92), SPI1 (0.89), SPN (0.90), SYK (0.89), TLR8 (0.89), TYROBP (0.89), VSIG4 (0.93).